Regulon: LPERR02G27530 targets (part 2 of 4)
Species: Leersia perrieri
Database: PlantRegMap
Method: promoter scan with the factor's binding motif, no further support

Genes with the motif in their promoter, continued:
LPERR03G01250, LPERR03G01260, LPERR03G01280, LPERR03G01290, LPERR03G01390, LPERR03G01450, LPERR03G01560, LPERR03G01670, LPERR03G01730, LPERR03G01740, LPERR03G01830, LPERR03G01960, LPERR03G01970, LPERR03G02000, LPERR03G02020, LPERR03G02060, LPERR03G02110, LPERR03G02230, LPERR03G02260, LPERR03G02280, LPERR03G02300, LPERR03G02350, LPERR03G02440, LPERR03G02470, LPERR03G02570,
LPERR03G02630, LPERR03G02700, LPERR03G02760, LPERR03G02780, LPERR03G02810, LPERR03G02820, LPERR03G02900, LPERR03G03010, LPERR03G03050, LPERR03G03070, LPERR03G03110, LPERR03G03420, LPERR03G03480, LPERR03G03520, LPERR03G03620, LPERR03G03630, LPERR03G03670, LPERR03G03710, LPERR03G03790, LPERR03G03910, LPERR03G03920, LPERR03G03980, LPERR03G03990, LPERR03G04000, LPERR03G04010,
LPERR03G04070, LPERR03G04080, LPERR03G04110, LPERR03G04170, LPERR03G04210, LPERR03G04290, LPERR03G04330, LPERR03G04340, LPERR03G04380, LPERR03G04440, LPERR03G04520, LPERR03G04550, LPERR03G04580, LPERR03G04620, LPERR03G04690, LPERR03G04740, LPERR03G04760, LPERR03G04770, LPERR03G04780, LPERR03G05040, LPERR03G05090, LPERR03G05190, LPERR03G05200, LPERR03G05280, LPERR03G05320,
LPERR03G05340, LPERR03G05370, LPERR03G05400, LPERR03G05420, LPERR03G05460, LPERR03G05480, LPERR03G05490, LPERR03G05580, LPERR03G05620, LPERR03G05640, LPERR03G05650, LPERR03G05670, LPERR03G05690, LPERR03G05810, LPERR03G05870, LPERR03G05930, LPERR03G05960, LPERR03G05970, LPERR03G06050, LPERR03G06060, LPERR03G06090, LPERR03G06110, LPERR03G06120, LPERR03G06170, LPERR03G06180,
LPERR03G06230, LPERR03G06260, LPERR03G06340, LPERR03G06370, LPERR03G06450, LPERR03G06500, LPERR03G06720, LPERR03G06740, LPERR03G06780, LPERR03G06880, LPERR03G06950, LPERR03G06990, LPERR03G07080, LPERR03G07090, LPERR03G07150, LPERR03G07180, LPERR03G07190, LPERR03G07200, LPERR03G07290, LPERR03G07310, LPERR03G07350, LPERR03G07380, LPERR03G07480, LPERR03G07560, LPERR03G07570,
LPERR03G07680, LPERR03G07740, LPERR03G07760, LPERR03G07770, LPERR03G07830, LPERR03G07860, LPERR03G08020, LPERR03G08100, LPERR03G08200, LPERR03G08250, LPERR03G08290, LPERR03G08300, LPERR03G08370, LPERR03G08380, LPERR03G08490, LPERR03G08620, LPERR03G08730, LPERR03G08760, LPERR03G08890, LPERR03G08930, LPERR03G08950, LPERR03G09020, LPERR03G09040, LPERR03G09120, LPERR03G09150,
LPERR03G09360, LPERR03G09470, LPERR03G09510, LPERR03G09720, LPERR03G09730, LPERR03G09800, LPERR03G09810, LPERR03G09870, LPERR03G09980, LPERR03G10010, LPERR03G10140, LPERR03G10190, LPERR03G10200, LPERR03G10270, LPERR03G10340, LPERR03G10420, LPERR03G10450, LPERR03G10640, LPERR03G10670, LPERR03G10780, LPERR03G10840, LPERR03G10960, LPERR03G11050, LPERR03G11110, LPERR03G11130,
LPERR03G11140, LPERR03G11240, LPERR03G11290, LPERR03G11440, LPERR03G11450, LPERR03G11480, LPERR03G11530, LPERR03G11570, LPERR03G11660, LPERR03G11770, LPERR03G12030, LPERR03G12080, LPERR03G12130, LPERR03G12140, LPERR03G12170, LPERR03G12190, LPERR03G12210, LPERR03G12250, LPERR03G12260, LPERR03G12280, LPERR03G12330, LPERR03G12420, LPERR03G12490, LPERR03G12620, LPERR03G12660,
LPERR03G12790, LPERR03G12950, LPERR03G13020, LPERR03G13060, LPERR03G13090, LPERR03G13100, LPERR03G13140, LPERR03G13210, LPERR03G13220, LPERR03G13250, LPERR03G13280, LPERR03G13290, LPERR03G13570, LPERR03G13770, LPERR03G13810, LPERR03G13830, LPERR03G13850, LPERR03G13860, LPERR03G13920, LPERR03G14020, LPERR03G14040, LPERR03G14100, LPERR03G14120, LPERR03G14210, LPERR03G14310,
LPERR03G14380, LPERR03G14440, LPERR03G14480, LPERR03G14520, LPERR03G14630, LPERR03G14640, LPERR03G14730, LPERR03G14750, LPERR03G14770, LPERR03G14800, LPERR03G14860, LPERR03G14870, LPERR03G14880, LPERR03G14900, LPERR03G14970, LPERR03G14990, LPERR03G15010, LPERR03G15060, LPERR03G15100, LPERR03G15110, LPERR03G15130, LPERR03G15140, LPERR03G15150, LPERR03G15230, LPERR03G15240,
LPERR03G15250, LPERR03G15350, LPERR03G15360, LPERR03G15380, LPERR03G15390, LPERR03G15420, LPERR03G15500, LPERR03G15510, LPERR03G15570, LPERR03G15610, LPERR03G15670, LPERR03G15700, LPERR03G15730, LPERR03G15750, LPERR03G15770, LPERR03G15780, LPERR03G15800, LPERR03G15810, LPERR03G15830, LPERR03G15880, LPERR03G15930, LPERR03G15950, LPERR03G15980, LPERR03G16020, LPERR03G16030,
LPERR03G16040, LPERR03G16050, LPERR03G16060, LPERR03G16100, LPERR03G16170, LPERR03G16180, LPERR03G16200, LPERR03G16280, LPERR03G16340, LPERR03G16360, LPERR03G16390, LPERR03G16440, LPERR03G16450, LPERR03G16510, LPERR03G16530, LPERR03G16570, LPERR03G16680, LPERR03G16740, LPERR03G16790, LPERR03G16860, LPERR03G16890, LPERR03G16950, LPERR03G17000, LPERR03G17010, LPERR03G17020,
LPERR03G17040, LPERR03G17090, LPERR03G17140, LPERR03G17200, LPERR03G17220, LPERR03G17290, LPERR03G17300, LPERR03G17410, LPERR03G17460, LPERR03G17480, LPERR03G17520, LPERR03G17590, LPERR03G17640, LPERR03G17650, LPERR03G17660, LPERR03G17670, LPERR03G17730, LPERR03G17770, LPERR03G17820, LPERR03G17840, LPERR03G17910, LPERR03G17930, LPERR03G17940, LPERR03G17950, LPERR03G18010,
LPERR03G18060, LPERR03G18080, LPERR03G18090, LPERR03G18180, LPERR03G18190, LPERR03G18260, LPERR03G18270, LPERR03G18300, LPERR03G18310, LPERR03G18320, LPERR03G18360, LPERR03G18510, LPERR03G18550, LPERR03G18560, LPERR03G18590, LPERR03G18600, LPERR03G18620, LPERR03G18880, LPERR03G18890, LPERR03G18970, LPERR03G19000, LPERR03G19100, LPERR03G19120, LPERR03G19130, LPERR03G19200,
LPERR03G19230, LPERR03G19260, LPERR03G19290, LPERR03G19300, LPERR03G19550, LPERR03G19590, LPERR03G19610, LPERR03G19630, LPERR03G19800, LPERR03G19920, LPERR03G20040, LPERR03G20070, LPERR03G20120, LPERR03G20150, LPERR03G20180, LPERR03G20190, LPERR03G20200, LPERR03G20210, LPERR03G20290, LPERR03G20320, LPERR03G20330, LPERR03G20370, LPERR03G20400, LPERR03G20420, LPERR03G20710,
LPERR03G20820, LPERR03G20870, LPERR03G20990, LPERR03G21020, LPERR03G21030, LPERR03G21040, LPERR03G21080, LPERR03G21090, LPERR03G21130, LPERR03G21200, LPERR03G21250, LPERR03G21330, LPERR03G21370, LPERR03G21380, LPERR03G21500, LPERR03G21530, LPERR03G21540, LPERR03G21560, LPERR03G21570, LPERR03G21670, LPERR03G21710, LPERR03G21770, LPERR03G21910, LPERR03G21920, LPERR03G21930,
LPERR03G21950, LPERR03G22020, LPERR03G22070, LPERR03G22120, LPERR03G22200, LPERR03G22210, LPERR03G22250, LPERR03G22260, LPERR03G22330, LPERR03G22340, LPERR03G22420, LPERR03G22490, LPERR03G22610, LPERR03G22670, LPERR03G22690, LPERR03G22700, LPERR03G22710, LPERR03G22720, LPERR03G22790, LPERR03G22800, LPERR03G22820, LPERR03G22900, LPERR03G23060, LPERR03G23200, LPERR03G23230,
LPERR03G23290, LPERR03G23390, LPERR03G23400, LPERR03G23410, LPERR03G23440, LPERR03G23480, LPERR03G23600, LPERR03G23630, LPERR03G23640, LPERR03G23660, LPERR03G23730, LPERR03G23750, LPERR03G23770, LPERR03G23810, LPERR03G23820, LPERR03G23830, LPERR03G23840, LPERR03G23860, LPERR03G23910, LPERR03G23930, LPERR03G23950, LPERR03G23970, LPERR03G23980, LPERR03G23990, LPERR03G24070,
LPERR03G24110, LPERR03G24220, LPERR03G24270, LPERR03G24280, LPERR03G24290, LPERR03G24340, LPERR03G24360, LPERR03G24390, LPERR03G24450, LPERR03G24480, LPERR03G24550, LPERR03G24560, LPERR03G24570, LPERR03G24580, LPERR03G24590, LPERR03G24690, LPERR03G24760, LPERR03G24780, LPERR03G24820, LPERR03G24880, LPERR03G24890, LPERR03G25020, LPERR03G25070, LPERR03G25090, LPERR03G25100,
LPERR03G25120, LPERR03G25130, LPERR03G25190, LPERR03G25210, LPERR03G25220, LPERR03G25290, LPERR03G25390, LPERR03G25500, LPERR03G25520, LPERR03G25570, LPERR03G25580, LPERR03G25610, LPERR03G25640, LPERR03G25650, LPERR03G25680, LPERR03G25700, LPERR03G25830, LPERR03G25850, LPERR03G25880, LPERR03G25910, LPERR03G25970, LPERR03G25980, LPERR03G25990, LPERR03G26010, LPERR03G26030,
LPERR03G26040, LPERR03G26160, LPERR03G26260, LPERR03G26270, LPERR03G26300, LPERR03G26320, LPERR03G26340, LPERR03G26360, LPERR03G26380, LPERR03G26480, LPERR03G26600, LPERR03G26620, LPERR03G26630, LPERR03G26640, LPERR03G26660, LPERR03G26770, LPERR03G26780, LPERR03G26890, LPERR03G26910, LPERR03G26920, LPERR03G27060, LPERR03G27080, LPERR03G27170, LPERR03G27190, LPERR03G27270,
LPERR03G27300, LPERR03G27370, LPERR03G27430, LPERR03G27450, LPERR03G27460, LPERR03G27530, LPERR03G27570, LPERR03G27640, LPERR03G27670, LPERR03G27740, LPERR03G27920, LPERR03G27940, LPERR03G27950, LPERR03G27970, LPERR03G28060, LPERR03G28080, LPERR03G28100, LPERR03G28160, LPERR03G28240, LPERR03G28280, LPERR03G28360, LPERR03G28380, LPERR03G28400, LPERR03G28410, LPERR03G28420,
LPERR03G28540, LPERR03G28550, LPERR03G28710, LPERR03G28810, LPERR03G28820, LPERR03G28830, LPERR03G28860, LPERR03G28910, LPERR03G29150, LPERR03G29190, LPERR03G29200, LPERR03G29220, LPERR03G29270, LPERR03G29310, LPERR03G29440, LPERR03G29470, LPERR03G29540, LPERR03G29770, LPERR03G29800, LPERR03G29880, LPERR03G29940, LPERR03G29960, LPERR03G30070, LPERR03G30120, LPERR03G30130,
LPERR03G30140, LPERR03G30160, LPERR03G30230, LPERR03G30240, LPERR03G30270, LPERR03G30290, LPERR03G30320, LPERR03G30430, LPERR03G30470, LPERR03G30590, LPERR03G30680, LPERR03G30700, LPERR03G30720, LPERR03G30760, LPERR03G30800, LPERR03G30960, LPERR03G30990, LPERR03G31000, LPERR03G31020, LPERR03G31030, LPERR03G31050, LPERR03G31060, LPERR03G31070, LPERR03G31130, LPERR03G31150,
LPERR03G31170, LPERR03G31180, LPERR03G31210, LPERR03G31230, LPERR03G31240, LPERR03G31290, LPERR03G31320, LPERR03G31330, LPERR03G31360, LPERR03G31380, LPERR03G31410, LPERR03G31470, LPERR03G31480, LPERR03G31500, LPERR03G31520, LPERR03G31530, LPERR03G31570, LPERR03G31590, LPERR03G31620, LPERR03G31630, LPERR03G31730, LPERR03G31810, LPERR03G31830, LPERR03G31840, LPERR03G31850,
LPERR03G31940, LPERR03G31990, LPERR03G32000, LPERR03G32060, LPERR03G32070, LPERR03G32090, LPERR03G32120, LPERR03G32130, LPERR03G32160, LPERR03G32170, LPERR03G32180, LPERR03G32420, LPERR03G32540, LPERR03G32560, LPERR03G32570, LPERR03G32600, LPERR03G32610, LPERR03G32620, LPERR03G32630, LPERR03G32670, LPERR03G32730, LPERR03G32770, LPERR03G32780, LPERR03G32800, LPERR03G32830,
LPERR03G32940, LPERR03G32960, LPERR03G33020, LPERR03G33050, LPERR03G33080, LPERR03G33120, LPERR03G33140, LPERR03G33150, LPERR03G33250, LPERR03G33260, LPERR03G33350, LPERR03G33360, LPERR03G33400, LPERR03G33440, LPERR03G33460, LPERR03G33470, LPERR03G33490, LPERR03G33510, LPERR03G33580, LPERR03G33730, LPERR03G33740, LPERR03G33750, LPERR03G33810, LPERR03G33920, LPERR03G33930,
LPERR03G33950, LPERR03G33990, LPERR03G34050, LPERR03G34080, LPERR03G34180, LPERR03G34230, LPERR03G34260, LPERR03G34270, LPERR03G34330, LPERR03G34360, LPERR03G34430, LPERR03G34470, LPERR03G34500, LPERR03G34560, LPERR03G34580, LPERR03G34600, LPERR03G34640, LPERR03G34680, LPERR03G34690, LPERR03G34720, LPERR03G34750, LPERR03G34760, LPERR03G34780, LPERR03G34800, LPERR03G34810,
LPERR03G34880, LPERR03G34920, LPERR03G34930, LPERR03G34990, LPERR03G35090, LPERR03G35100, LPERR03G35140, LPERR03G35240, LPERR03G35260, LPERR03G35290, LPERR03G35360, LPERR03G35380, LPERR03G35400, LPERR03G35430, LPERR03G35470, LPERR03G35500, LPERR03G35540, LPERR03G35550, LPERR03G35600, LPERR03G35620, LPERR03G35630, LPERR03G35640, LPERR03G35650, LPERR03G35710, LPERR03G35740,
LPERR03G35760, LPERR04G00020, LPERR04G00070, LPERR04G00120, LPERR04G00170, LPERR04G00310, LPERR04G00320, LPERR04G00420, LPERR04G00450, LPERR04G00570, LPERR04G00660, LPERR04G00770, LPERR04G00800, LPERR04G00870, LPERR04G00890, LPERR04G00910, LPERR04G00920, LPERR04G01060, LPERR04G01080, LPERR04G01190, LPERR04G01350, LPERR04G01380, LPERR04G01430, LPERR04G01440, LPERR04G01470,
LPERR04G01510, LPERR04G01520, LPERR04G01550, LPERR04G01610, LPERR04G01640, LPERR04G01680, LPERR04G01800, LPERR04G01870, LPERR04G01920, LPERR04G01970, LPERR04G02060, LPERR04G02110, LPERR04G02170, LPERR04G02180, LPERR04G02200, LPERR04G02270, LPERR04G02340, LPERR04G02480, LPERR04G02490, LPERR04G02500, LPERR04G02590, LPERR04G02630, LPERR04G02700, LPERR04G02760, LPERR04G02790,
LPERR04G02810, LPERR04G02840, LPERR04G02880, LPERR04G02890, LPERR04G02940, LPERR04G02950, LPERR04G02960, LPERR04G02980, LPERR04G03350, LPERR04G03460, LPERR04G03510, LPERR04G03680, LPERR04G03750, LPERR04G03760, LPERR04G03780, LPERR04G03810, LPERR04G03850, LPERR04G03860, LPERR04G03880, LPERR04G03930, LPERR04G03940, LPERR04G03970, LPERR04G04060, LPERR04G04070, LPERR04G04090,
LPERR04G04120, LPERR04G04190, LPERR04G04200, LPERR04G04340, LPERR04G04380, LPERR04G04450, LPERR04G04510, LPERR04G04530, LPERR04G04570, LPERR04G04620, LPERR04G04630, LPERR04G04650, LPERR04G04740, LPERR04G04750, LPERR04G04790, LPERR04G04810, LPERR04G04840, LPERR04G04890, LPERR04G05000, LPERR04G05020, LPERR04G05060, LPERR04G05070, LPERR04G05130, LPERR04G05190, LPERR04G05210,
LPERR04G05360, LPERR04G05410, LPERR04G05450, LPERR04G05530, LPERR04G05550, LPERR04G05560, LPERR04G05570, LPERR04G05580, LPERR04G05620, LPERR04G05630, LPERR04G05660, LPERR04G05710, LPERR04G05780, LPERR04G05840, LPERR04G05850, LPERR04G05880, LPERR04G05980, LPERR04G06050, LPERR04G06140, LPERR04G06220, LPERR04G06290, LPERR04G06340, LPERR04G06350, LPERR04G06360, LPERR04G06500,
LPERR04G06510, LPERR04G06540, LPERR04G06610, LPERR04G06650, LPERR04G06720, LPERR04G06770, LPERR04G06870, LPERR04G06910, LPERR04G06930, LPERR04G06940, LPERR04G06990, LPERR04G07040, LPERR04G07060, LPERR04G07080, LPERR04G07100, LPERR04G07110, LPERR04G07130, LPERR04G07140, LPERR04G07170, LPERR04G07190, LPERR04G07210, LPERR04G07260, LPERR04G07380, LPERR04G07440, LPERR04G07450,
LPERR04G07470, LPERR04G07490, LPERR04G07510, LPERR04G07520, LPERR04G07630, LPERR04G07710, LPERR04G07780, LPERR04G07810, LPERR04G07860, LPERR04G07870, LPERR04G07940, LPERR04G07950, LPERR04G08060, LPERR04G08180, LPERR04G08190, LPERR04G08220, LPERR04G08270, LPERR04G08350, LPERR04G08360, LPERR04G08560, LPERR04G08650, LPERR04G08680, LPERR04G08770, LPERR04G08800, LPERR04G08910,
LPERR04G08940, LPERR04G08960, LPERR04G09010, LPERR04G09040, LPERR04G09050, LPERR04G09240, LPERR04G09270, LPERR04G09350, LPERR04G09580, LPERR04G09610, LPERR04G09640, LPERR04G09650, LPERR04G09680, LPERR04G09720, LPERR04G09750, LPERR04G09780, LPERR04G09790, LPERR04G09830, LPERR04G09980, LPERR04G10060, LPERR04G10120, LPERR04G10150, LPERR04G10160, LPERR04G10170, LPERR04G10180,
LPERR04G10190, LPERR04G10200, LPERR04G10210, LPERR04G10230, LPERR04G10250, LPERR04G10260, LPERR04G10270, LPERR04G10280, LPERR04G10300, LPERR04G10450, LPERR04G10480, LPERR04G10510, LPERR04G10550, LPERR04G10560, LPERR04G10570, LPERR04G10610, LPERR04G10740, LPERR04G10780, LPERR04G10820, LPERR04G10830, LPERR04G10840, LPERR04G10870, LPERR04G10910, LPERR04G10940, LPERR04G10990,
LPERR04G11090, LPERR04G11160, LPERR04G11180, LPERR04G11190, LPERR04G11210, LPERR04G11260, LPERR04G11280, LPERR04G11440, LPERR04G11450, LPERR04G11730, LPERR04G11870, LPERR04G11900, LPERR04G12020, LPERR04G12030, LPERR04G12050, LPERR04G12100, LPERR04G12200, LPERR04G12310, LPERR04G12490, LPERR04G12540, LPERR04G12550, LPERR04G12570, LPERR04G12680, LPERR04G12810, LPERR04G12860,
LPERR04G12900, LPERR04G12970, LPERR04G13070, LPERR04G13100, LPERR04G13140, LPERR04G13190, LPERR04G13200, LPERR04G13320, LPERR04G13420, LPERR04G13450, LPERR04G13540, LPERR04G13630, LPERR04G13680, LPERR04G13770, LPERR04G13820, LPERR04G13840, LPERR04G13880, LPERR04G14020, LPERR04G14100, LPERR04G14120, LPERR04G14240, LPERR04G14270, LPERR04G14300, LPERR04G14390, LPERR04G14410,
LPERR04G14580, LPERR04G14650, LPERR04G14660, LPERR04G14690, LPERR04G14710, LPERR04G14760, LPERR04G14790, LPERR04G14900, LPERR04G14920, LPERR04G14950, LPERR04G15090, LPERR04G15210, LPERR04G15230, LPERR04G15240, LPERR04G15270, LPERR04G15400, LPERR04G15490, LPERR04G15500, LPERR04G15740, LPERR04G15750, LPERR04G15870, LPERR04G15910, LPERR04G16140, LPERR04G16150, LPERR04G16180,
LPERR04G16220, LPERR04G16450, LPERR04G16560, LPERR04G16600, LPERR04G16730, LPERR04G16810, LPERR04G16820, LPERR04G16910, LPERR04G16940, LPERR04G16980, LPERR04G16990, LPERR04G17080, LPERR04G17100, LPERR04G17120, LPERR04G17150, LPERR04G17180, LPERR04G17210, LPERR04G17240, LPERR04G17280, LPERR04G17310, LPERR04G17450, LPERR04G17590, LPERR04G17660, LPERR04G17670, LPERR04G17820,
LPERR04G17860, LPERR04G17870, LPERR04G17960, LPERR04G18050, LPERR04G18180, LPERR04G18210, LPERR04G18230, LPERR04G18300, LPERR04G18430, LPERR04G18500, LPERR04G18530, LPERR04G18610, LPERR04G18640, LPERR04G18690, LPERR04G18730, LPERR04G18750, LPERR04G18780, LPERR04G18820, LPERR04G18910, LPERR04G18990, LPERR04G19000, LPERR04G19040, LPERR04G19380, LPERR04G19390, LPERR04G19400,
LPERR04G19430, LPERR04G19690, LPERR04G19820, LPERR04G19840, LPERR04G19890, LPERR04G19910, LPERR04G19970, LPERR04G20220, LPERR04G20240, LPERR04G20350, LPERR04G20360, LPERR04G20380, LPERR04G20410, LPERR04G20430, LPERR04G20460, LPERR04G20480, LPERR04G20560, LPERR04G20590, LPERR04G20600, LPERR04G20610, LPERR04G20620, LPERR04G20750, LPERR04G20880, LPERR04G20900, LPERR04G20940,
LPERR04G20960, LPERR04G20970, LPERR04G20980, LPERR04G21000, LPERR04G21010, LPERR04G21030, LPERR04G21060, LPERR04G21080, LPERR04G21090, LPERR04G21130, LPERR04G21150, LPERR04G21240, LPERR04G21260, LPERR04G21480, LPERR04G21510, LPERR04G21550, LPERR04G21590, LPERR04G21720, LPERR04G21790, LPERR04G21850, LPERR04G21960, LPERR04G22020, LPERR04G22130, LPERR04G22170, LPERR04G22210,
LPERR04G22340, LPERR04G22350, LPERR04G22480, LPERR04G22560, LPERR04G22570, LPERR04G22610, LPERR04G22680, LPERR04G22700, LPERR04G22720, LPERR04G22750, LPERR04G22810, LPERR04G22860, LPERR04G22870, LPERR04G22890, LPERR04G22990, LPERR04G23000, LPERR04G23040, LPERR04G23060, LPERR04G23080, LPERR04G23100, LPERR04G23120, LPERR04G23180, LPERR04G23190, LPERR04G23230, LPERR04G23270,
LPERR04G23280, LPERR04G23460, LPERR04G23510, LPERR04G23540, LPERR04G23620, LPERR04G23660, LPERR04G23690, LPERR04G23790, LPERR04G23830, LPERR04G23930, LPERR04G23940, LPERR04G23970, LPERR04G23990, LPERR04G24010, LPERR04G24080, LPERR04G24100, LPERR04G24120, LPERR04G24170, LPERR04G24270, LPERR04G24430, LPERR04G24510, LPERR04G24540, LPERR04G24550, LPERR04G24560, LPERR04G24600,
LPERR04G24610, LPERR04G24760, LPERR04G24770, LPERR04G24780, LPERR04G24790, LPERR04G24800, LPERR04G24850, LPERR04G24910, LPERR04G24930, LPERR04G24980, LPERR04G24990, LPERR04G25000, LPERR04G25010, LPERR04G25060, LPERR04G25250, LPERR04G25260, LPERR04G25290, LPERR04G25360, LPERR04G25380, LPERR04G25400, LPERR04G25430, LPERR04G25520, LPERR04G25550, LPERR04G25580, LPERR04G25680,
LPERR04G25700, LPERR04G25730, LPERR04G25770, LPERR04G25800, LPERR04G25810, LPERR04G26070, LPERR04G26160, LPERR04G26170, LPERR04G26180, LPERR04G26210, LPERR04G26250, LPERR04G26280, LPERR04G26350, LPERR05G00030, LPERR05G00040, LPERR05G00060, LPERR05G00070, LPERR05G00100, LPERR05G00250, LPERR05G00290, LPERR05G00300, LPERR05G00330, LPERR05G00370, LPERR05G00380, LPERR05G00450,
LPERR05G00520, LPERR05G00590, LPERR05G00620, LPERR05G00630, LPERR05G00650, LPERR05G00700, LPERR05G00710, LPERR05G00720, LPERR05G00840, LPERR05G00860, LPERR05G00900, LPERR05G01000, LPERR05G01140, LPERR05G01180, LPERR05G01190, LPERR05G01280, LPERR05G01290, LPERR05G01310, LPERR05G01450, LPERR05G01620, LPERR05G01640, LPERR05G01650, LPERR05G01680, LPERR05G01720, LPERR05G01770,
LPERR05G01800, LPERR05G01880, LPERR05G02080, LPERR05G02130, LPERR05G02200, LPERR05G02210, LPERR05G02220, LPERR05G02230, LPERR05G02270, LPERR05G02300, LPERR05G02310, LPERR05G02330, LPERR05G02350, LPERR05G02380, LPERR05G02450, LPERR05G02480, LPERR05G02490, LPERR05G02520, LPERR05G02560, LPERR05G02630, LPERR05G02660, LPERR05G02700, LPERR05G02730, LPERR05G02740, LPERR05G02750,
LPERR05G02760, LPERR05G02770, LPERR05G02780, LPERR05G02790, LPERR05G02820, LPERR05G02840, LPERR05G02900, LPERR05G02920, LPERR05G02930, LPERR05G02940, LPERR05G02950, LPERR05G02970, LPERR05G02980, LPERR05G03000, LPERR05G03040, LPERR05G03080, LPERR05G03140, LPERR05G03240, LPERR05G03260, LPERR05G03270, LPERR05G03280, LPERR05G03290, LPERR05G03350, LPERR05G03360, LPERR05G03460,
LPERR05G03470, LPERR05G03580, LPERR05G03590, LPERR05G03630, LPERR05G03640, LPERR05G03660, LPERR05G03670, LPERR05G03750, LPERR05G03810, LPERR05G03830, LPERR05G03940, LPERR05G03950, LPERR05G03990, LPERR05G04070, LPERR05G04220, LPERR05G04230, LPERR05G04250, LPERR05G04400, LPERR05G04410, LPERR05G04430, LPERR05G04440, LPERR05G04460, LPERR05G04520, LPERR05G04540, LPERR05G04550,
LPERR05G04580, LPERR05G04600, LPERR05G04670, LPERR05G04700, LPERR05G04790, LPERR05G04810, LPERR05G04820, LPERR05G04830, LPERR05G04850, LPERR05G04880, LPERR05G04890, LPERR05G04900, LPERR05G05030, LPERR05G05090, LPERR05G05220, LPERR05G05280, LPERR05G05360, LPERR05G05380, LPERR05G05430, LPERR05G05450, LPERR05G05480, LPERR05G05500, LPERR05G05530, LPERR05G05580, LPERR05G05600,
LPERR05G05680, LPERR05G05760, LPERR05G05780, LPERR05G05820, LPERR05G05850, LPERR05G05860, LPERR05G05880, LPERR05G05890, LPERR05G05900, LPERR05G05950, LPERR05G06000, LPERR05G06030, LPERR05G06090, LPERR05G06100, LPERR05G06120, LPERR05G06150, LPERR05G06290, LPERR05G06360, LPERR05G06370, LPERR05G06380, LPERR05G06410, LPERR05G06460, LPERR05G06540, LPERR05G06590, LPERR05G06620,
LPERR05G06700, LPERR05G06870, LPERR05G06980, LPERR05G06990, LPERR05G07000, LPERR05G07070, LPERR05G07140, LPERR05G07200, LPERR05G07220, LPERR05G07310, LPERR05G07320, LPERR05G07380, LPERR05G07390, LPERR05G07400, LPERR05G07410, LPERR05G07430, LPERR05G07590, LPERR05G07630, LPERR05G07720, LPERR05G07730, LPERR05G07750, LPERR05G07780, LPERR05G07900, LPERR05G07950, LPERR05G08140,
LPERR05G08150, LPERR05G08160, LPERR05G08300, LPERR05G08360, LPERR05G08430, LPERR05G08490, LPERR05G08610, LPERR05G08660, LPERR05G08740, LPERR05G08810, LPERR05G08820, LPERR05G08830, LPERR05G08840, LPERR05G08890, LPERR05G08910, LPERR05G08960, LPERR05G08980, LPERR05G09000, LPERR05G09020, LPERR05G09070, LPERR05G09080, LPERR05G09120, LPERR05G09130, LPERR05G09340, LPERR05G09410,
LPERR05G09470, LPERR05G09500, LPERR05G09510, LPERR05G09550, LPERR05G09590, LPERR05G09620, LPERR05G09780, LPERR05G09790, LPERR05G09860, LPERR05G09920, LPERR05G10070, LPERR05G10080, LPERR05G10170, LPERR05G10220, LPERR05G10230, LPERR05G10240, LPERR05G10330, LPERR05G10340, LPERR05G10370, LPERR05G10380, LPERR05G10390, LPERR05G10410, LPERR05G10430, LPERR05G10440, LPERR05G10490,
LPERR05G10500, LPERR05G10520, LPERR05G10580, LPERR05G10750, LPERR05G10920, LPERR05G10940, LPERR05G10960, LPERR05G10990, LPERR05G11030, LPERR05G11080, LPERR05G11100, LPERR05G11170, LPERR05G11180, LPERR05G11230, LPERR05G11250, LPERR05G11320, LPERR05G11340, LPERR05G11420, LPERR05G11520, LPERR05G11540, LPERR05G11680, LPERR05G11730, LPERR05G11770, LPERR05G11850, LPERR05G12060,
LPERR05G12080, LPERR05G12120, LPERR05G12200, LPERR05G12300, LPERR05G12320, LPERR05G12330, LPERR05G12350, LPERR05G12400, LPERR05G12410, LPERR05G12470, LPERR05G12510, LPERR05G12540, LPERR05G12550, LPERR05G12610, LPERR05G12630, LPERR05G12640, LPERR05G12690, LPERR05G12730, LPERR05G12820, LPERR05G12860, LPERR05G12910, LPERR05G12990, LPERR05G13000, LPERR05G13090, LPERR05G13130,
LPERR05G13190, LPERR05G13250, LPERR05G13270, LPERR05G13330, LPERR05G13390, LPERR05G13420, LPERR05G13440, LPERR05G13520, LPERR05G13530, LPERR05G13540, LPERR05G13590, LPERR05G13660, LPERR05G13700, LPERR05G13740, LPERR05G13770, LPERR05G13800, LPERR05G13830, LPERR05G13840, LPERR05G13930, LPERR05G13940, LPERR05G13960, LPERR05G13990, LPERR05G14130, LPERR05G14280, LPERR05G14380,
LPERR05G14440, LPERR05G14500, LPERR05G14540, LPERR05G14580, LPERR05G14680, LPERR05G14730, LPERR05G14750, LPERR05G14930, LPERR05G15070, LPERR05G15090, LPERR05G15130, LPERR05G15260, LPERR05G15320, LPERR05G15330, LPERR05G15430, LPERR05G15460, LPERR05G15480, LPERR05G15520, LPERR05G15570, LPERR05G15590, LPERR05G15610, LPERR05G15620, LPERR05G15640, LPERR05G15650, LPERR05G15660,
LPERR05G15830, LPERR05G15840, LPERR05G15880, LPERR05G15900, LPERR05G15920, LPERR05G16100, LPERR05G16120, LPERR05G16140, LPERR05G16200, LPERR05G16240, LPERR05G16270, LPERR05G16330, LPERR05G16370, LPERR05G16390, LPERR05G16410, LPERR05G16440, LPERR05G16530, LPERR05G16550, LPERR05G16560, LPERR05G16570, LPERR05G16580, LPERR05G16590, LPERR05G16620, LPERR05G16640, LPERR05G16670,
LPERR05G16720, LPERR05G16820, LPERR05G16900, LPERR05G16920, LPERR05G16980, LPERR05G16990, LPERR05G17000, LPERR05G17040, LPERR05G17050, LPERR05G17060, LPERR05G17120, LPERR05G17150, LPERR05G17160, LPERR05G17170, LPERR05G17190, LPERR05G17210, LPERR05G17400, LPERR05G17430, LPERR05G17490, LPERR05G17500, LPERR05G17510, LPERR05G17520, LPERR05G17580, LPERR05G17680, LPERR05G17700,
LPERR05G17730, LPERR05G17740, LPERR05G17750, LPERR05G17810, LPERR05G17880, LPERR05G17890, LPERR05G17920, LPERR05G17970, LPERR05G17980, LPERR05G18010, LPERR05G18030, LPERR05G18040, LPERR05G18070, LPERR05G18130, LPERR05G18180, LPERR05G18220, LPERR05G18240, LPERR05G18250, LPERR05G18260, LPERR05G18270, LPERR05G18280, LPERR05G18290, LPERR05G18330, LPERR05G18430, LPERR05G18440,
LPERR05G18480, LPERR05G18530, LPERR05G18560, LPERR05G18580, LPERR05G18590, LPERR05G18700, LPERR05G18750, LPERR05G18760, LPERR05G18780, LPERR05G18800, LPERR05G18810, LPERR05G18840, LPERR05G18870, LPERR05G18880, LPERR05G19010, LPERR05G19030, LPERR05G19050, LPERR05G19090, LPERR05G19100, LPERR05G19150, LPERR05G19240, LPERR05G19270, LPERR05G19280, LPERR05G19290, LPERR05G19340,
LPERR05G19370, LPERR05G19400, LPERR05G19460, LPERR05G19470, LPERR05G19520, LPERR05G19530, LPERR05G19540, LPERR05G19580, LPERR05G19640, LPERR05G19670, LPERR05G19680, LPERR05G19690, LPERR05G19710, LPERR05G19730, LPERR05G19740, LPERR05G19770, LPERR05G19810, LPERR05G19870, LPERR05G19880, LPERR05G19930, LPERR05G19980, LPERR05G20000, LPERR05G20010, LPERR05G20030, LPERR05G20150,
LPERR05G20250, LPERR05G20320, LPERR05G20350, LPERR05G20380, LPERR05G20430, LPERR05G20500, LPERR05G20530, LPERR05G20570, LPERR05G20590, LPERR05G20620, LPERR05G20650, LPERR05G20710, LPERR05G20740, LPERR05G20800, LPERR05G21040, LPERR05G21100, LPERR05G21160, LPERR05G21210, LPERR05G21220, LPERR05G21240, LPERR05G21250, LPERR05G21270, LPERR05G21320, LPERR05G21330, LPERR05G21420
